MapMan bin: Phytohormone action > signalling peptides > NCRP (non-cysteine-rich-peptide) category > IDL-peptide activity
Species: Miscanthus sinensis
Database: MapMan bin assignment (PLAZA 5.0)
Identifier: 11.10.1.5
Parent bin: Phytohormone action > signalling peptides > NCRP (non-cysteine-rich-peptide) category
Child terms with annotated genes: Phytohormone action > signalling peptides > NCRP (non-cysteine-rich-peptide) category > IDL-peptide activity > IDA/IDL-precursor polypeptide (3); Phytohormone action > signalling peptides > NCRP (non-cysteine-rich-peptide) category > IDL-peptide activity > IDA/IDL-peptide receptor (HAESA) (5)

Phytohormone action > signalling peptides > NCRP (non-cysteine-rich-peptide) category > IDL-peptide activity > IDA/IDL-precursor polypeptide (3):
- Misin07G339000
- Misin11G074700
- Misin12G079600

Phytohormone action > signalling peptides > NCRP (non-cysteine-rich-peptide) category > IDL-peptide activity > IDA/IDL-peptide receptor (HAESA) (5):
Misin03G141900, Misin04G162800, Misin05G002800, Misin05G006200, Misin13G090400
